L-methionine biosynthesis via salvage pathway in Ramlibacter rhizophilus

Class: Amino-acid biosynthesis. Proteins placed by automatic annotation (unreviewed entries).

Other members. Genes: EZ242_16655 (A0A4Z0BIJ6)
